Organism: Nocardioides zeae. Proteins placed by automatic annotation (unreviewed entries).

Sub-pathway: 2-amino-4-hydroxy-6-hydroxymethyl-7,8-dihydropteridine diphosphate from 7,8-dihydroneopterin triphosphate
Step 3 of 4: dihydroneopterin aldolase (EC 4.1.2.25). Genes: folB (G3T38_04555, A0A6P0HFZ1)
  7,8-dihydroneopterin = 6-hydroxymethyl-7,8-dihydropterin + glycolaldehyde [RHEA:10540]
Step 4 of 4: 2-amino-4-hydroxy-6-hydroxymethyldihydropteridine diphosphokinase (EC 2.7.6.3). Genes: folK (G3T38_04550, A0A6P0HFQ6)
  6-hydroxymethyl-7,8-dihydropterin + ATP = (7,8-dihydropterin-6-yl)methyl diphosphate + AMP + H(+) [RHEA:11412]

Not placed at a step:
Other members. Genes: G3T38_02730 (A0A6P0HEQ0), folP (G3T38_07865, A0A6P0HIT5)

Pathway: tetrahydrofolate biosynthesis (cofactor biosynthesis) in Nocardioides zeae.
